# Folate biosynthesis - Methylocystis iwaonis
KEGG pathway miwa00790
Organism: Methylocystis iwaonis (Prokaryotes > Bacteria > Alphaproteobacteria > Methylocystis)
The steps and any description are KEGG's general ones. This genome's genes are matched to them by orthology.
Class: Metabolism > Metabolism of cofactors and vitamins

[PreQ1 biosynthesis, GTP => 7-Aminomethyl-7-deazaguanine (module M00988, complete in this genome)]
Step 1: GTP => Formamidopyrimidine nucleoside triphosphate. GTP + H2O <=> Formamidopyrimidine nucleoside triphosphate (R00428, EC 3.5.4.16). Catalysed by GTP cyclohydrolase IA: folE_1 (SS37A_06590), folE_2 (SS37A_21360).
Step 2: Formamidopyrimidine nucleoside triphosphate => 2,5-Diaminopyrimidine nucleoside triphosphate. Formamidopyrimidine nucleoside triphosphate + H2O <=> 2,5-Diaminopyrimidine nucleoside triphosphate + Formate (R05046, EC 3.5.4.16). Catalysed by GTP cyclohydrolase IA: folE_1, folE_2.
Step 3: 2,5-Diaminopyrimidine nucleoside triphosphate <=> 2,5-Diamino-6-(5'-triphosphoryl-3',4'-trihydroxy-2'-oxopentyl)-amino-4-oxopyrimidine (R05048, EC 3.5.4.16). Catalysed by GTP cyclohydrolase IA: folE_1, folE_2.
Step 4: 2,5-Diamino-6-(5'-triphosphoryl-3',4'-trihydroxy-2'-oxopentyl)-amino-4-oxopyrimidine => 7,8-Dihydroneopterin 3'-triphosphate. 7,8-Dihydroneopterin 3'-triphosphate + H2O <=> 2,5-Diamino-6-(5'-triphosphoryl-3',4'-trihydroxy-2'-oxopentyl)-amino-4-oxopyrimidine (R04639, EC 3.5.4.16). Catalysed by GTP cyclohydrolase IA: folE_1, folE_2.
Step 5: 7,8-Dihydroneopterin 3'-triphosphate => 6-Carboxy-5,6,7,8-tetrahydropterin. 7,8-Dihydroneopterin 3'-triphosphate + H2O <=> 6-Carboxy-5,6,7,8-tetrahydropterin + Acetaldehyde + Triphosphate (R09959, EC 4.1.2.50). Catalysed by 6-pyruvoyltetrahydropterin/6-carboxytetrahydropterin synthase: SS37A_03020.
Step 6: 6-Carboxy-5,6,7,8-tetrahydropterin => 7-Carboxy-7-carbaguanine. 6-Carboxy-5,6,7,8-tetrahydropterin <=> 7-Carboxy-7-carbaguanine + Ammonia (R10002, EC 4.3.99.3). Catalysed by 7-carboxy-7-deazaguanine synthase: queE (SS37A_03010).
Step 7: 7-Carboxy-7-carbaguanine => 7-Cyano-7-carbaguanine. 2 ATP + Ammonia + 7-Carboxy-7-carbaguanine <=> 2 AMP + 2 Diphosphate + 7-Cyano-7-carbaguanine (R09978, EC 6.3.4.20). Catalysed by 7-cyano-7-deazaguanine synthase: queC (SS37A_30000).
Step 8: 7-Cyano-7-carbaguanine => 7-Aminomethyl-7-carbaguanine. 7-Aminomethyl-7-carbaguanine + 2 NADP+ <=> 7-Cyano-7-carbaguanine + 2 NADPH + 2 H+ (R07605, EC 1.7.1.13). Catalysed by 7-cyano-7-deazaguanine reductase: queF (SS37A_30070).

[Molybdenum cofactor biosynthesis, GTP => molybdenum cofactor (module M00880, complete in this genome)]
Step 1: GTP => (8S)-3',8-Cyclo-7,8-dihydroguanosine 5'-triphosphate. GTP + S-Adenosyl-L-methionine + Reduced acceptor <=> (8S)-3',8-Cyclo-7,8-dihydroguanosine 5'-triphosphate + 5'-Deoxyadenosine + L-Methionine + Acceptor (R09394, EC 4.1.99.22). Catalysed by GTP 3',8-cyclase: moaA (SS37A_02350).
Step 2: (8S)-3',8-Cyclo-7,8-dihydroguanosine 5'-triphosphate => Precursor Z. (8S)-3',8-Cyclo-7,8-dihydroguanosine 5'-triphosphate + H2O <=> Precursor Z + Diphosphate (R11372, EC 4.6.1.17). Catalysed by cyclic pyranopterin monophosphate synthase: moaC (SS37A_17530).
Step 3: Precursor Z => Molybdopterin. Precursor Z + 2 Thiocarboxy-[sulfur-carrier protein] <=> Molybdopterin + 2 Sulfur-carrier protein (R09395, EC 2.8.1.12). Catalysed by molybdopterin synthase catalytic subunit: SS37A_20960.
Step 4: Molybdopterin => Adenylated molybdopterin. ATP + Molybdopterin <=> Diphosphate + Adenylated molybdopterin (R09726, EC 2.7.7.75). Catalysed by molybdopterin adenylyltransferase: mogA (SS37A_20300).
Step 5: Adenylated molybdopterin => Molybdoenzyme molybdenum cofactor. Adenylated molybdopterin + Molybdate <=> Molybdoenzyme molybdenum cofactor + AMP + H2O (R09735, EC 2.10.1.1). Catalysed by molybdopterin molybdotransferase: moeA (SS37A_17520).

[Tetrahydrofolate biosynthesis, GTP => THF (module M00126, partly present)]
Step 1: GTP => Formamidopyrimidine nucleoside triphosphate. Reaction R00428 (folE_1, folE_2), as in step 1 of module M00988.
Step 2: Formamidopyrimidine nucleoside triphosphate => 2,5-Diaminopyrimidine nucleoside triphosphate. Reaction R05046 (folE_1, folE_2), as in step 2 of module M00988.
Step 3: 2,5-Diaminopyrimidine nucleoside triphosphate => 2,5-Diamino-6-(5'-triphosphoryl-3',4'-trihydroxy-2'-oxopentyl)-amino-4-oxopyrimidine. Reaction R05048 (folE_1, folE_2), as in step 3 of module M00988.
Step 4: 2,5-Diamino-6-(5'-triphosphoryl-3',4'-trihydroxy-2'-oxopentyl)-amino-4-oxopyrimidine => 7,8-Dihydroneopterin 3'-triphosphate. Reaction R04639 (folE_1, folE_2), as in step 4 of module M00988.
Step 5: 7,8-Dihydroneopterin 3'-triphosphate => Dihydroneopterin phosphate. Reaction R04638. No gene is listed for this step.
Step 6: Dihydroneopterin phosphate => 7,8-Dihydroneopterin. Reaction R04621. No gene is listed for this step.
Step 7: 7,8-Dihydroneopterin => 6-(Hydroxymethyl)-7,8-dihydropterin. Reaction R03504. No gene is listed for this step.
Step 8: 6-(Hydroxymethyl)-7,8-dihydropterin => 6-Hydroxymethyl-7,8-dihydropterin diphosphate. ATP + 6-(Hydroxymethyl)-7,8-dihydropterin <=> AMP + 6-Hydroxymethyl-7,8-dihydropterin diphosphate (R03503, EC 2.7.6.3). Catalysed by 2-amino-4-hydroxy-6-hydroxymethyldihydropteridine diphosphokinase: folK (SS37A_06900).
Step 9: From the product of step 7: 6-(Hydroxymethyl)-7,8-dihydropterin => Dihydropteroate. 6-(Hydroxymethyl)-7,8-dihydropterin + 4-Aminobenzoate <=> Dihydropteroate + H2O (R03066, EC 2.5.1.15). Catalysed by dihydropteroate synthase: SS37A_06890.
Step 10: From the product of step 8: 6-Hydroxymethyl-7,8-dihydropterin diphosphate => Dihydropteroate. 6-Hydroxymethyl-7,8-dihydropterin diphosphate + 4-Aminobenzoate <=> Diphosphate + Dihydropteroate (R03067, EC 2.5.1.15). Catalysed by dihydropteroate synthase: SS37A_06890.
Step 11: Dihydropteroate => Dihydrofolate. ATP + Dihydropteroate + L-Glutamate <=> ADP + Orthophosphate + Dihydrofolate (R02237, EC 6.3.2.12, 6.3.2.17). Catalysed by dihydrofolate synthase / folylpolyglutamate synthase: folC (SS37A_10600).
Step 12: Dihydrofolate <=> Tetrahydrofolate. Tetrahydrofolate + NAD+ <=> Dihydrofolate + NADH + H+ (R00936, EC 1.5.1.3). Catalysed by dihydrofolate reductase: folA (SS37A_13320). Alternatively: Tetrahydrofolate + NADP+ <=> Dihydrofolate + NADPH + H+ (R00939, EC 1.5.1.3). Catalysed by dihydrofolate reductase: folA.

[Further reactions]
- GTP => 2,5-Diamino-6-(5-phospho-D-ribosylamino)pyrimidin-4(3H)-one. GTP + 4 H2O <=> Formate + 2,5-Diamino-6-(5-phospho-D-ribosylamino)pyrimidin-4(3H)-one + 2 Orthophosphate (R00425, EC 3.5.4.25). Catalysed by GTP cyclohydrolase II: SS37A_13670; 3,4-dihydroxy 2-butanone 4-phosphate synthase / GTP cyclohydrolase II: ribA (SS37A_25130), ribBA (SS37A_39580).
- 7,8-Dihydroneopterin 3'-triphosphate => 6-Pyruvoyltetrahydropterin. 7,8-Dihydroneopterin 3'-triphosphate <=> 6-Pyruvoyltetrahydropterin + Triphosphate (R04286, EC 4.2.3.12). Catalysed by 6-pyruvoyltetrahydropterin/6-carboxytetrahydropterin synthase: SS37A_03020.
- Dihydrofolate <=> Folate. Dihydrofolate + NAD+ <=> Folate + NADH + H+ (R02235, EC 1.5.1.3). Catalysed by dihydrofolate reductase: folA.
- Folate => Tetrahydrofolate. Tetrahydrofolate + 2 NAD+ <=> Folate + 2 NADH + 2 H+ (R00937, EC 1.5.1.3). Catalysed by dihydrofolate reductase: folA.
- Tetrahydrofolate <=> THF-L-glutamate. ATP + Tetrahydrofolate + L-Glutamate <=> ADP + Orthophosphate + THF-L-glutamate (R00942, EC 6.3.2.17). Catalysed by dihydrofolate synthase / folylpolyglutamate synthase: folC.
- Folate => Tetrahydrofolate. Tetrahydrofolate + 2 NADP+ <=> Folate + 2 NADPH + 2 H+ (R00940, EC 1.5.1.3). Catalysed by dihydrofolate reductase: folA.
- Dihydrofolate <=> Folate. Dihydrofolate + NADP+ <=> Folate + NADPH + H+ (R02236, EC 1.5.1.3). Catalysed by dihydrofolate reductase: folA.
- Tetrahydrobiopterin => 4a-Hydroxytetrahydrobiopterin. L-Phenylalanine + Tetrahydrobiopterin + Oxygen <=> L-Tyrosine + 4a-Hydroxytetrahydrobiopterin (R07211, EC 1.14.16.1). Catalysed by phenylalanine-4-hydroxylase: phhA (SS37A_30300).
- 4a-Hydroxytetrahydrobiopterin => Dihydrobiopterin. 4a-Hydroxytetrahydrobiopterin <=> Dihydrobiopterin + H2O (R04734, EC 4.2.1.96). Catalysed by 4a-hydroxytetrahydrobiopterin dehydratase: SS37A_06880.
- 7,8-Dihydrobiopterin => Tetrahydrobiopterin. Tetrahydrobiopterin + NADP+ <=> 7,8-Dihydrobiopterin + NADPH + H+ (R11765, EC 1.5.1.3). Catalysed by dihydrofolate reductase: folA.
- Molybdoenzyme molybdenum cofactor => Guanylyl molybdenum cofactor. Molybdoenzyme molybdenum cofactor + GTP <=> Guanylyl molybdenum cofactor + Diphosphate (R11581, EC 2.7.7.77). Catalysed by molybdenum cofactor guanylyltransferase: mobA (SS37A_20870).
- Chorismate => 4-Amino-4-deoxychorismate. Chorismate + L-Glutamine <=> 4-Amino-4-deoxychorismate + L-Glutamate (R01716, EC 2.6.1.85). Catalysed by para-aminobenzoate synthetase component I: SS37A_24640.
- 4-Amino-4-deoxychorismate => 4-Aminobenzoate. 4-Amino-4-deoxychorismate <=> 4-Aminobenzoate + Pyruvate (R05553, EC 4.1.3.38). Catalysed by 4-amino-4-deoxychorismate lyase: SS37A_24650.
- 5,6,7,8-Tetrahydromethanopterin => Tetrahydrosarcinapterin. ATP + 5,6,7,8-Tetrahydromethanopterin + L-Glutamate <=> ADP + Orthophosphate + Tetrahydrosarcinapterin (R09594, EC 6.3.2.33). Catalysed by tetrahydromethanopterin:alpha-L-glutamate ligase: SS37A_00080.
- 7,8-Dihydromethanopterin => 5,6,7,8-Tetrahydromethanopterin. 5,6,7,8-Tetrahydromethanopterin + Acceptor <=> 7,8-Dihydromethanopterin + Reduced acceptor (R10802, EC 1.5.99.15). Catalysed by dihydromethanopterin reductase (acceptor): SS37A_10570.
- 5-Phospho-alpha-D-ribose 1-diphosphate + 4-Hydroxybenzoate => 4-(beta-D-Ribofuranosyl)phenol 5'-phosphate. 5-Phospho-alpha-D-ribose 1-diphosphate + 4-Hydroxybenzoate <=> 4-(beta-D-Ribofuranosyl)phenol 5'-phosphate + CO2 + Diphosphate (R11102, EC 2.4.2.54). Catalysed by beta-ribofuranosylaminobenzene 5'-phosphate synthase: SS37A_06870.
- THF-polyglutamate <=> THF-polyglutamate. ATP + THF-polyglutamate(n) + L-Glutamate <=> ADP + Orthophosphate + THF-polyglutamate(n+1) (R04241, EC 6.3.2.17). Catalysed by dihydrofolate synthase / folylpolyglutamate synthase: folC.

[Modules complete in this genome]
- Molybdenum cofactor biosynthesis, GTP => molybdenum cofactor (M00880)
- PreQ1 biosynthesis, GTP => 7-Aminomethyl-7-deazaguanine (M00988)
